# Amino acid metabolism > biosynthesis > glutamate family > histidine > histidinol-phosphate phosphatase

Organism: Asparagus officinalis
Source: MapMan bin assignment (PLAZA 5.0)

Genes assigned to this bin (1):
- evm.TU.AsparagusV1_01.2692.V1.1

Identifier: 4.1.1.2.8
Parent bin: Amino acid metabolism > biosynthesis > glutamate family > histidine
